Aromatic Compound degradation in Cryptosporangium arvum DSM 44712
Subsystem of EMBL GEMs Cryptosporangium arvum DSM 44712, a genome-scale metabolic model of Cryptosporangium arvum DSM 44712. It holds 7 reactions and 8 genes.
The model file names no subsystems; reactions are grouped by the subsystem or pathway that their identifiers have in BiGG, VMH, KEGG or MetaCyc, so a group may be only a fragment of its pathway.

reaction | equation | compartment | EC | gene rule | PMID
BCOALIG2: 4-hydroxybenzoate--coenzyme A ligase | 4-Hydroxybenzoate + ATP + CoA -> AMP + Diphosphate + 4 hydroxybenoyl CoA | cytosol | 6.2.1.27 | WP_035855510.1 | -
4HBZR: 4-hydroxybenzoylCoA reducatse | 6 H+ + 4 hydroxybenoyl CoA + Ferredoxin (reduced form 4:2) -> H2O + Benzoyl-CoA + Ferredoxin (oxidized form 4:2) | cytosol | - | WP_035848065.1 and WP_035853166.1 and WP_035855567.1 | -
SUCBZT1: Succinyl:benzoate CoA transferase | 4 H+ + Succinyl-CoA + Benzoate <-> Succinate + Benzoyl-CoA | cytosol | - | WP_084701184.1 | -
SUCBZT2: Succinyl:4-hydroxybenzoate CoA transferase | 4-Hydroxybenzoate + Succinyl-CoA <-> Succinate + 4 hydroxybenoyl CoA | cytosol | - | WP_084701184.1 | -
BZALDH: Benzyl alcohol dehydrogenase | NAD+ + Benzyl alcohol <-> H+ + NADH + Benzaldehyde | cytosol | 1.1.1.90 | WP_035852563.1 or WP_035855198.1 | -
BZDH: Benzaldehyde dehydrogenase | H2O + NAD+ + Benzaldehyde -> 2 H+ + NADH + Benzoate | cytosol | 1.2.1.29 | WP_035869351.1 | -
BCOALIG: Benzoate CoA ligase | ATP + CoA + 4 H+ + Benzoate -> AMP + Diphosphate + Benzoyl-CoA | cytosol | 6.2.1.25 | WP_035855510.1 | -